Aminoacyl-tRNA biosynthesis - Thermus brevis PS18
KEGG pathway tbf00970
Organism: Thermus brevis PS18
The steps and any description are KEGG's general ones. This genome's genes are matched to them by orthology.
Only part of this genome's gene assignments is listed here.
Class: Genetic Information Processing > Translation

## Reactions
  L-Tyrosine => L-Tyrosyl-tRNA(Tyr). ATP + L-Tyrosine + tRNA(Tyr) <=> AMP + Diphosphate + L-Tyrosyl-tRNA(Tyr) (R02918, EC 6.1.1.1). Catalysed by tyrosyl-tRNA synthetase: tyrS (KQ693_00330).
  L-Aspartate => L-Aspartyl-tRNA(Asn). ATP + L-Aspartate + tRNA(Asn) <=> AMP + Diphosphate + L-Aspartyl-tRNA(Asn) (R03647, EC 6.1.1.23). Catalysed by nondiscriminating aspartyl-tRNA synthetase: aspS (KQ693_12010).
  L-Asparagine => L-Asparaginyl-tRNA(Asn). ATP + L-Asparagine + tRNA(Asn) <=> AMP + Diphosphate + L-Asparaginyl-tRNA(Asn) (R03648, EC 6.1.1.22). Catalysed by asparaginyl-tRNA synthetase: asnS (KQ693_10985).
  L-Asparaginyl-tRNA(Asn) => L-Aspartyl-tRNA(Asn). L-Asparaginyl-tRNA(Asn) + L-Glutamate + Orthophosphate + ADP <=> L-Aspartyl-tRNA(Asn) + L-Glutamine + ATP + H2O (R04212, EC 6.3.5.6). Catalysed by aspartyl-tRNA(Asn)/glutamyl-tRNA(Gln) amidotransferase subunit B: gatB (KQ693_03375).
  Glutaminyl-tRNA => L-Glutamyl-tRNA(Gln). Glutaminyl-tRNA + L-Glutamate + Orthophosphate + ADP <=> L-Glutamyl-tRNA(Gln) + L-Glutamine + ATP + H2O (R03905, EC 6.3.5.7). Catalysed by aspartyl-tRNA(Asn)/glutamyl-tRNA(Gln) amidotransferase subunit B: gatB.
  L-Lysine => L-Lysyl-tRNA. ATP + L-Lysine + tRNA(Lys) <=> AMP + Diphosphate + L-Lysyl-tRNA (R03658, EC 6.1.1.6). Catalysed by lysyl-tRNA synthetase, class II: lysS (KQ693_07610).
  L-Proline => L-Prolyl-tRNA(Pro). ATP + L-Proline + tRNA(Pro) <=> AMP + Diphosphate + L-Prolyl-tRNA(Pro) (R03661, EC 6.1.1.15). Catalysed by prolyl-tRNA synthetase: proS (KQ693_12650).
  L-Serine => L-Seryl-tRNA(Ser). ATP + L-Serine + tRNA(Ser) <=> AMP + Diphosphate + L-Seryl-tRNA(Ser) (R03662, EC 6.1.1.11). Catalysed by seryl-tRNA synthetase: serS (KQ693_09735).
  L-Tryptophan => L-Tryptophanyl-tRNA(Trp). ATP + L-Tryptophan + tRNA(Trp) <=> AMP + Diphosphate + L-Tryptophanyl-tRNA(Trp) (R03664, EC 6.1.1.2). Catalysed by tryptophanyl-tRNA synthetase: trpS (KQ693_06725).
  L-Aspartate => L-Aspartyl-tRNA(Asp). tRNA(Asp) + L-Aspartate + ATP <=> L-Aspartyl-tRNA(Asp) + Diphosphate + AMP (R05577, EC 6.1.1.23). Catalysed by nondiscriminating aspartyl-tRNA synthetase: aspS.
  L-Glutamate => L-Glutamyl-tRNA(Glu). tRNA(Glu) + L-Glutamate + ATP <=> L-Glutamyl-tRNA(Glu) + Diphosphate + AMP (R05578, EC 6.1.1.17). Catalysed by glutamyl-tRNA synthetase: gltX (KQ693_05435).
  L-Serine => L-Seryl-tRNA(Sec). ATP + L-Serine + tRNA(Sec) <=> AMP + Diphosphate + L-Seryl-tRNA(Sec) (R08218, EC 6.1.1.11). Catalysed by seryl-tRNA synthetase: serS.
